One subsystem of EMBL GEMs Crenotalea thermophila DSM 14807, a genome-scale metabolic model of Crenotalea thermophila DSM 14807: 3 reactions and 2 genes.
The model file names no subsystems; reactions are grouped by the subsystem or pathway that their identifiers have in BiGG, VMH, KEGG or MetaCyc, so a group may be only a fragment of its pathway.

- Allantoin [extracellular space] + H+ [extracellular space] <=> Allantoin [cytosol] + H+ [cytosol]. Allantoin transport in via proton symport, no gene assigned.
- ATP + Deoxyadenosine => ADP + DAMP + H+ in the cytosol. Deoxyadenosine kinase (EC 2.7.1.76), encoded by WP_092459861.1.
- ATP + Deoxyguanosine => ADP + DGMP + H+ in the cytosol. Deoxyguanosine kinase (EC 2.7.1.113, 2.7.1.145, 2.7.1.74), encoded by WP_092456827.1.

Subsystem: Purine metabolism